Fructose and mannose metabolism in Candidatus Coxiella mudrowiae
Subsystem of KBase model GCF_001077715.1, a genome-scale metabolic model of Candidatus Coxiella mudrowiae. It holds 3 reactions and 4 genes.
The model file names no subsystems; reactions are grouped by the subsystem or pathway that their identifiers have in BiGG, VMH, KEGG or MetaCyc, so a group may be only a fragment of its pathway.

reaction | equation | compartment | EC | gene rule | PMID
D-Fructose 1-phosphate D-glyceraldehyde-3-phosphate-lyase | D-fructose-1-phosphate <-> Glycerone-phosphate + D-Glyceraldehyde | cytosol | 4.1.2.13 | CleRt_RS00755 | -
D-Mannose 6-phosphate 1,6-phosphomutase | D-mannose-6-phosphate <-> D-Mannose1-phosphate | cytosol | 5.4.2.8 | CleRt_RS06655 | -
GDP:D-mannose-1-phosphate guanylyltransferase | GDP + D-Mannose1-phosphate <-> Phosphate + GDP-mannose | cytosol | 2.7.7.22 | CleRt_RS03130 and CleRt_RS02395 | -